Circadian rhythm - fly - Eucyclogobius newberryi (tidewater goby)
KEGG pathway eny04711
Organism: Eucyclogobius newberryi (tidewater goby) (Eukaryotes > Animals > Fishes > other Teleostei)
Genes are placed on KEGG's reference pathway by orthology. The organism may not use every step.
Class: Organismal Systems > Environmental adaptation

Interactions and regulation (reference wiring, genes placed by orthology):
Key: -> activation, -| inhibition, => induced expression, =| repressed expression, --- binding, -+- dissociation, ..> indirect effect, -/- lost interaction, ... state change.
csnk1e/140358706 [CSNK1E] phosphorylates per2/140376136 [PER2]
per2/140376136 [PER2] -> the complex of csnk1e/140358706 [CSNK1E] + per2/140376136 [PER2]
the complex of csnk1e/140358706 [CSNK1E] + per2/140376136 [PER2] ... the complex of csnk1e/140358706 [CSNK1E] + per2/140376136 [PER2]
the complex of csnk1e/140358706 [CSNK1E] + per2/140376136 [PER2] ... the complex of csnk1e/140358706 [CSNK1E] + per2/140376136 [PER2]
the complex of csnk1e/140358706 [CSNK1E] + per2/140376136 [PER2] -| the complex of bmal1a/140368078 [ARNTL] + clocka/140377562 [CLOCK]
the complex of bmal1a/140368078 [ARNTL] + clocka/140377562 [CLOCK] => per2/140376136 [PER2]; hlfa group (hlfa, dbpa, dbpb, 140369447 [HLF])
hlfa group => clocka/140377562 [CLOCK]; bmal1a/140368078 [ARNTL]
the complex of lsm12b + atxn2/atxn2l -> per2/140376136 [PER2] (indirect effect)

Genes:
clocka (140353683): circadian locomoter output cycles kaput protein [K02223; EC 2.3.1.48]
140377562: circadian locomoter output cycles kaput protein [K02223; EC 2.3.1.48]
bmal1a (140348464): aryl hydrocarbon receptor nuclear translocator-like protein 1 [K02296]
140368078: aryl hydrocarbon receptor nuclear translocator-like protein 1 [K02296]
per2 (140356510): period circadian protein 2 [K02633]
140376136: period circadian protein 2 [K02633]
gsk3ba (140359544): glycogen synthase kinase 3 beta [K03083; EC 2.7.11.26]
140358706: casein kinase 1, epsilon [K08960; EC 2.7.11.1]
csnk1e (140369550): casein kinase 1, epsilon [K08960; EC 2.7.11.1]
hlfa (140358029): hepatic leukemia factor [K09057]
dbpa (140362184): hepatic leukemia factor [K09057]
140369447: hepatic leukemia factor [K09057]
dbpb (140374571): hepatic leukemia factor [K09057]
atxn2 (140347494): ataxin-2 [K23625]
atxn2l (140369301): ataxin-2 [K23625]
lsm12b (140368875): protein LSM12 [K23643]
